Photosystem I in Oerskovia KBS0722

Genome GCF_005937995.2 (Actinomycetota); 1 of 17 orthologous groups present.

- PsaC, Photosystem I reaction center iron-sulfur center subunit VII, PsaC (COG5703): FFI11_RS02880 (WP_138827141.1, 175 aa)
Not found in this genome: PsaA (COG5701), PsaB (COG5702), PsaD (COG5704), PsaE (COG5705), PsaF (COG5706), PsaI (COG5707), PsaJ (COG5708), PsaK (COG5709), PsaL (COG5710), PsaM (COG5711), Ycf4 (COG5712), Ycf3 (COG5713), Ycf37 (COG5714), Ycf33 (COG5715), LHCA5 (COG5743), PsaX (COG5745)
